# Chloroalkane and chloroalkene degradation - Falsihalocynthiibacter arcticus
KEGG pathway hat00625
Organism: Falsihalocynthiibacter arcticus (Prokaryotes > Bacteria > Alphaproteobacteria > Falsihalocynthiibacter)
Genes are placed on KEGG's reference pathway by orthology. The organism may not use every step.
Only part of this genome's gene assignments is listed here.
Class: Metabolism > Xenobiotics biodegradation and metabolism

## Reactions
* Chloroacetaldehyde => Chloroacetic acid. Chloroacetaldehyde + NAD+ + H2O <=> Chloroacetic acid + NADH + H+ (R05286, EC 1.2.1.3). Catalysed by aldehyde dehydrogenase (NAD+): RC74_03325, RC74_09040.
* trans-3-Chloro-2-propene-1-ol => trans-3-Chloroallyl aldehyde. trans-3-Chloro-2-propene-1-ol + NAD+ <=> trans-3-Chloroallyl aldehyde + NADH + H+ (R05233, EC 1.1.1.1). Catalysed by S-(hydroxymethyl)glutathione dehydrogenase / alcohol dehydrogenase: RC74_04655, RC74_19115.
* trans-3-Chloroallyl aldehyde => trans-3-Chloroacrylic acid. trans-3-Chloroallyl aldehyde + H2O <=> trans-3-Chloroacrylic acid + 2 H+ (R05237, EC 1.2.1.3). Catalysed by aldehyde dehydrogenase (NAD+): RC74_03325, RC74_09040.
* cis-3-Chloro-2-propene-1-ol => cis-3-Chloroallyl aldehyde. cis-3-Chloro-2-propene-1-ol + NAD+ <=> cis-3-Chloroallyl aldehyde + NADH + H+ (R05234, EC 1.1.1.1). Catalysed by S-(hydroxymethyl)glutathione dehydrogenase / alcohol dehydrogenase: RC74_04655, RC74_19115.
* cis-3-Chloroallyl aldehyde => cis-3-Chloroacrylic acid. cis-3-Chloroallyl aldehyde + H2O <=> cis-3-Chloroacrylic acid + 2 H+ (R05238, EC 1.2.1.3). Catalysed by aldehyde dehydrogenase (NAD+): RC74_03325, RC74_09040.
